Two-component system - Paraflavitalea soli
KEGG pathway pseg02020
Organism: Paraflavitalea soli (Prokaryotes > Bacteria > Bacteroidota > Paraflavitalea)
Genes are placed on KEGG's reference pathway by orthology. The organism may not use every step.
Class: Environmental Information Processing > Signal transduction

## Interactions and regulation (reference wiring, genes placed by orthology)
  Key: -> activation, -| inhibition, => induced expression, =| repressed expression, --- binding, -+- dissociation, ..> indirect effect, -/- lost interaction, ... state change.
  Orthophosphate is linked to D3H65_05210 [phoR] group (D3H65_05210 [phoR], D3H65_26375 [phoR], D3H65_28505 [phoR], D3H65_22555 [phoR], D3H65_18720 [phoR], D3H65_08105 [phoR]) (relation type not given)
  D3H65_05210 [phoR] group -> D3H65_26380 [phoB1]/D3H65_21580 [phoB1]/D3H65_22550 [phoB1] (phosphorylation)
  Potassium cation -> D3H65_25915 [kdpD]
  D3H65_02370 [liaR] => D3H65_02370 [liaR]
  D3H65_25200 [nreC]/D3H65_27335 [nreC] => D3H65_25200 [nreC]/D3H65_27335 [nreC]
  Zinc cation/Lead is linked to D3H65_00505 [zraS] (relation type not given)
  D3H65_00505 [zraS] -> D3H65_32225 [zraR]/D3H65_13130 [zraR]/D3H65_17330 [zraR] (phosphorylation)
  D3H65_21330 [atoC] => D3H65_07520 [ACAT]
  D3H65_06030 [ssrB] => D3H65_06030 [ssrB]

## Genes
  D3H65_05210: sensor histidine kinase [K07636; EC 2.7.13.3]
  D3H65_26375: sensor histidine kinase [K07636; EC 2.7.13.3]
  D3H65_28505: sensor histidine kinase [K07636; EC 2.7.13.3]
  D3H65_22555: sensor histidine kinase [K07636; EC 2.7.13.3]
  D3H65_18720: hypothetical protein [K07636; EC 2.7.13.3]
  D3H65_08105: sensor histidine kinase [K07636; EC 2.7.13.3]
  D3H65_26380: response regulator [K07658]
  D3H65_21580: DNA-binding response regulator [K07658]
  D3H65_22550: DNA-binding response regulator [K07658]
  D3H65_00555: phosphatase PAP2 family protein [K09474; EC 3.1.3.2]
  D3H65_25785: PDZ domain-containing protein [K04771; EC 3.4.21.107]
  D3H65_14480: serine protease [K04771; EC 3.4.21.107]
  D3H65_15140: PDZ domain-containing protein [K04771; EC 3.4.21.107]
  D3H65_23095: serine protease [K04771; EC 3.4.21.107]
  D3H65_06840: serine protease [K04771; EC 3.4.21.107]
  D3H65_25915: sensor protein KdpD [K07646; EC 2.7.13.3]
  kdpA (D3H65_25895): potassium-transporting ATPase subunit KdpA [K01546]
  kdpB (D3H65_25900): K(+)-transporting ATPase subunit B [K01547; EC 7.2.2.6]
  D3H65_25905: K(+)-transporting ATPase subunit C [K01548]
  D3H65_22145: heme A synthase [K02259; EC 1.17.99.9]
  dnaA (D3H65_28790): chromosomal replication initiator protein DnaA [K02313]
  D3H65_02115: lysylphosphatidylglycerol synthetase family protein [K14205; EC 2.3.2.3]
  D3H65_31045: peptidase M15 [K08641; EC 3.4.13.22]
  D3H65_32235: hybrid sensor histidine kinase/response regulator [K13533; EC 2.7.13.3]
  D3H65_23345: two-component system sensor protein [K08082; EC 2.7.13.3]
  D3H65_08285: response regulator [K07675; EC 2.7.13.3]
  D3H65_15095: PAS domain S-box protein [K07675; EC 2.7.13.3]
  D3H65_06290: DNA-binding response regulator [K07687]
  D3H65_17720: DNA-binding response regulator [K07689]
  D3H65_17205: DNA-binding response regulator [K07689]
  D3H65_00425: DNA-binding response regulator [K07689]
  D3H65_20410: fatty acid desaturase [K10255; EC 1.14.19.23, 1.14.19.45]
  D3H65_02370: DNA-binding response regulator [K11618]
  D3H65_25200: DNA-binding response regulator [K07696]
  D3H65_27335: DNA-binding response regulator [K07696]
  D3H65_14815: glutamine synthetase type III [K01915; EC 6.3.1.2]
  D3H65_00505: sensor histidine kinase [K07709; EC 2.7.13.3]
  D3H65_32225: sigma-54-dependent Fis family transcriptional regulator [K07713]
  D3H65_13130: sigma-54-dependent Fis family transcriptional regulator [K07713]
  D3H65_17330: sigma-54-dependent Fis family transcriptional regulator [K07713]
  D3H65_21330: sigma-54-dependent Fis family transcriptional regulator [K07714]
  D3H65_07520: acetyl-CoA C-acyltransferase [K00626; EC 2.3.1.9]
  D3H65_25885: dicarboxylate/amino acid:cation symporter [K11103]
  rpoN (D3H65_32220): RNA polymerase sigma-54 factor [K03092]
  rpoN (D3H65_23495): RNA polymerase sigma-54 factor [K03092]
  D3H65_05230: protein-glutamate O-methyltransferase CheR [K00575; EC 2.1.1.80]
  D3H65_03090: chemotaxis protein [K13924; EC 2.1.1.80, 3.1.1.61]
  D3H65_27640: response regulator [K03413]
  D3H65_05225: chemotaxis protein CheB [K03412; EC 3.1.1.61, 3.5.1.44]
  D3H65_06030: DNA-binding response regulator [K14979]
  D3H65_23595: cytochrome c class I [K08738]
  D3H65_12845: PKD domain-containing protein [K08738]
  ccoN (D3H65_08560): cytochrome-c oxidase, cbb3-type subunit I [K15862; EC 7.1.1.9]
  D3H65_08550: cytochrome oxidase subunit III [K00406]
  D3H65_22985: cytochrome ubiquinol oxidase subunit I [K00425; EC 7.1.1.7]
  cydB (D3H65_22980): cytochrome d ubiquinol oxidase subunit II [K00426; EC 7.1.1.7]
  D3H65_13280: TolC family protein [K12340]
  D3H65_31115: TolC family protein [K12340]
  D3H65_26060: TolC family protein [K12340]
  D3H65_08085: TolC family protein [K12340]
  D3H65_11790: TolC family protein [K12340]
  D3H65_12325: TolC family protein [K12340]
  D3H65_00625: TolC family protein [K12340]
  D3H65_03070: TolC family protein [K12340]
  D3H65_09280: TolC family protein [K12340]
  D3H65_29455: TolC family protein [K12340]
  D3H65_20325: TolC family protein [K12340]
  D3H65_16945: hypothetical protein [K01991]
  D3H65_25295: polysaccharide export protein [K01991]
  D3H65_10700: hypothetical protein [K01991]
  D3H65_19520: low molecular weight phosphotyrosine protein phosphatase [K25307; EC 3.1.3.48]
  D3H65_10705: polysaccharide biosynthesis tyrosine autokinase [K16692; EC 2.7.10.3]
  D3H65_16940: polysaccharide biosynthesis tyrosine autokinase [K16692; EC 2.7.10.3]
  D3H65_25300: polysaccharide biosynthesis tyrosine autokinase [K16692; EC 2.7.10.3]
  D3H65_07065: pectin esterase [K01051; EC 3.1.1.11]
  D3H65_17435: pectinesterase [K01051; EC 3.1.1.11]
  D3H65_08860: glycoside hydrolase family 5 protein [K01179; EC 3.2.1.4]
  D3H65_05275: T9SS C-terminal target domain-containing protein [K01179; EC 3.2.1.4]
  D3H65_26840: glycosyl hydrolase family 5 [K01179; EC 3.2.1.4]
  D3H65_12770: T9SS C-terminal target domain-containing protein [K01179; EC 3.2.1.4]
  D3H65_18655: glycoside hydrolase family 5 protein [K01179; EC 3.2.1.4]
  D3H65_21680: cellulase [K01179; EC 3.2.1.4]
  D3H65_06235: DUF4979 domain-containing protein [K01179; EC 3.2.1.4]
  D3H65_24175: RNA polymerase sigma-70 factor [K23514]
  D3H65_19760: RNA polymerase sigma-70 factor [K23514]
  D3H65_07575: RNA polymerase sigma-70 factor [K23514]
  D3H65_17640: RNA polymerase sigma-70 factor [K23514]
  D3H65_29425: RNA polymerase sigma-70 factor [K23514]
  D3H65_24095: RNA polymerase sigma-70 factor [K23514]
  D3H65_12725: RNA polymerase sigma-70 factor [K23514]
  D3H65_16645: RNA polymerase sigma-70 factor [K23514]
  D3H65_28335: sigma-70 family RNA polymerase sigma factor [K23514]
  D3H65_06380: sigma-70 family RNA polymerase sigma factor [K23514]
  D3H65_10165: RNA polymerase sigma-70 factor [K23514]
  D3H65_05425: RNA polymerase sigma-70 factor [K23514]
  D3H65_12685: RNA polymerase sigma-70 factor [K23514]
  D3H65_28105: RNA polymerase sigma-70 factor [K23514]
  D3H65_02000: sigma-70 family RNA polymerase sigma factor [K23514]
  D3H65_03630: RNA polymerase sigma-70 factor [K23514]
  D3H65_10465: sigma-70 family RNA polymerase sigma factor [K23514]
  D3H65_23395: sigma-70 family RNA polymerase sigma factor [K23514]
  D3H65_32485: RNA polymerase sigma-70 factor [K23514]
  D3H65_06785: sigma-70 family RNA polymerase sigma factor [K23514]
  D3H65_32480: FecR family protein [K07165]
  D3H65_30385: DUF4974 domain-containing protein [K07165]
  D3H65_30075: DUF4974 domain-containing protein [K07165]
  D3H65_29430: DUF4974 domain-containing protein [K07165]
  D3H65_12005: FecR family protein [K07165]
  D3H65_12540: FecR family protein [K07165]
  D3H65_12600: FecR family protein [K07165]
  D3H65_15020: FecR family protein [K07165]
  D3H65_16650: DUF4974 domain-containing protein [K07165]
  D3H65_17160: DUF4974 domain-containing protein [K07165]
  D3H65_12690: FecR family protein [K07165]
  D3H65_12720: DUF4974 domain-containing protein [K07165]
  D3H65_12820: FecR family protein [K07165]
  D3H65_16730: DUF4974 domain-containing protein [K07165]
  D3H65_17245: DUF4974 domain-containing protein [K07165]
  D3H65_19765: FecR family protein [K07165]
  D3H65_23390: FecR family protein [K07165]
  D3H65_24170: DUF4974 domain-containing protein [K07165]
  D3H65_24100: FecR family protein [K07165]
  D3H65_28110: DUF4974 domain-containing protein [K07165]
  D3H65_28330: FecR family protein [K07165]
  D3H65_02210: DUF4974 domain-containing protein [K07165]
  D3H65_01825: DUF4974 domain-containing protein [K07165]
  D3H65_03625: DUF4974 domain-containing protein [K07165]
  D3H65_01120: DUF4974 domain-containing protein [K07165]
  D3H65_01995: DUF4974 domain-containing protein [K07165]
  D3H65_02815: DUF4974 domain-containing protein [K07165]
  D3H65_04115: DUF4974 domain-containing protein [K07165]
  D3H65_05785: DUF4974 domain-containing protein [K07165]
  D3H65_05420: FecR family protein [K07165]
  D3H65_06790: FecR family protein [K07165]
  D3H65_09325: FecR family protein [K07165]
  D3H65_06375: DUF4974 domain-containing protein [K07165]
  D3H65_09590: FecR family protein [K07165]
  D3H65_07580: FecR family protein [K07165]
  D3H65_10160: DUF4974 domain-containing protein [K07165]
  D3H65_10460: DUF4974 domain-containing protein [K07165]
  D3H65_10540: DUF4974 domain-containing protein [K07165]
